Organism: Hymenobacter ginkgonis. Proteins placed by automatic annotation (unreviewed entries).

Member: apolipoprotein N-acyltransferase (EC 2.3.1.269). Genes: lnt (GO988_06110, A0A7K1TBW0)
  N-terminal S-1,2-diacyl-sn-glyceryl-L-cysteinyl-[lipoprotein] + a glycerophospholipid = N-acyl-S-1,2-diacyl-sn-glyceryl-L-cysteinyl-[lipoprotein] + a 2-acyl-sn-glycero-3-phospholipid + H(+) [RHEA:48228]

Pathway: lipoprotein biosynthesis (N-acyl transfer) (protein modification) in Hymenobacter ginkgonis.
